Teichoic acid biosynthesis in Desulfosporosinus hippei DSM 8344

Class: Cell wall biogenesis. Proteins placed by automatic annotation (unreviewed entries).

Member: N-acetylglucosaminyldiphosphoundecaprenol N-acetyl-beta-D-mannosaminyltransferase (EC 2.4.1.187). Genes: SAMN05443529_106200 (A0A1G7XD61)
  UDP-N-acetyl-alpha-D-mannosamine + N-acetyl-alpha-D-glucosaminyl-di-trans,octa-cis-undecaprenyl diphosphate = N-acetyl-beta-D-mannosaminyl-(1->4)-N-acetyl-alpha-D-glucosaminyl di-trans,octa-cis-undecaprenyl diphosphate + UDP + H(+) [RHEA:16053]
